A KEGG organism pathway
Organism: Methanolobus mangrovi (Prokaryotes > Archaea > Methanobacteriota > Methanolobus)
Projected from a reference pathway through KEGG orthologs, so not all of it need apply to this organism.

## Reaction sequence 1
1) Oxaloacetate + Acetyl-CoA <=> Citrate. Citrate + CoA <=> Acetyl-CoA + H2O + Oxaloacetate (R00351, EC 2.3.3.1, 2.3.3.3). Catalysed by citrate synthase: RE476_05060; citrate (Re)-synthase: RE476_06945.
2) Citrate <=> Isocitrate. Citrate <=> cis-Aconitate + H2O (R01325, EC 4.2.1.3). Catalysed by aconitate hydratase: acnA (RE476_05055). Then: Isocitrate <=> cis-Aconitate + H2O (R01900, EC 4.2.1.3). Catalysed by aconitate hydratase: acnA. Alternatively: Citrate <=> Isocitrate (R01324, EC 4.2.1.3). Catalysed by aconitate hydratase: acnA.
3) Isocitrate => 2-Oxoglutarate. Isocitrate + NADP+ <=> Oxalosuccinate + NADPH + H+ (R01899, EC 1.1.1.42). Catalysed by isocitrate dehydrogenase: RE476_06950. Then: Oxalosuccinate <=> 2-Oxoglutarate + CO2 (R00268, EC 1.1.1.42). Catalysed by isocitrate dehydrogenase: RE476_06950. Alternatively: Isocitrate + NADP+ <=> 2-Oxoglutarate + CO2 + NADPH + H+ (R00267, EC 1.1.1.42). Catalysed by isocitrate dehydrogenase: RE476_06950.

## Reaction sequence 2 (genes listed for only part of it)
1) Acetyl-CoA + Oxaloacetate <=> Citrate. Reaction R00351 (RE476_05060, RE476_06945), as in step 1 of reaction sequence 1.
2) Citrate <=> Isocitrate. Reaction R01325 (acnA), as in step 2 of reaction sequence 1. Then: Reaction R01900 (acnA), as in step 2 of reaction sequence 1. Alternatively: Reaction R01324 (acnA), as in step 2 of reaction sequence 1.
3) Isocitrate => 2-Oxoglutarate. Reaction R01899 (RE476_06950), as in step 3 of reaction sequence 1. Then: Reaction R00268 (RE476_06950), as in step 3 of reaction sequence 1. Alternatively: Reaction R00267 (RE476_06950), as in step 3 of reaction sequence 1.
4) 2-Oxoglutarate + Enzyme N6-(lipoyl)lysine => [Dihydrolipoyllysine-residue succinyltransferase] S-succinyldihydrolipoyllysine. Reaction R00621 then R03316 or R01700. No gene is listed for this step.
5) [Dihydrolipoyllysine-residue succinyltransferase] S-succinyldihydrolipoyllysine <=> Succinyl-CoA + Enzyme N6-(dihydrolipoyl)lysine. Reaction R02570. No gene is listed for this step.
6) Enzyme N6-(dihydrolipoyl)lysine <=> Enzyme N6-(lipoyl)lysine. Reaction R07618. No gene is listed for this step.
  Alternative to steps 4-5: 2-Oxoglutarate <=> Succinyl-CoA. 2 Reduced ferredoxin + Succinyl-CoA + CO2 + 2 H+ <=> 2 Oxidized ferredoxin + 2-Oxoglutarate + CoA (R01197, EC 1.2.7.11, 1.2.7.3). Catalysed by 2-oxoglutarate/2-oxoacid ferredoxin oxidoreductase subunit alpha: RE476_01355; 2-oxoglutarate/2-oxoacid ferredoxin oxidoreductase subunit beta: RE476_01360.
7) Succinyl-CoA <=> Succinate. Reaction R00405 or R00432 or R00727 or R10343. No gene is listed for this step.
8) Succinate <=> Fumarate. Reaction R02164. No gene is listed for this step.
9) Fumarate <=> (S)-Malate. (S)-Malate <=> Fumarate + H2O (R01082, EC 4.2.1.2). Catalysed by fumarate hydratase subunit alpha: RE476_05725; fumarate hydratase subunit beta: RE476_05730.
10) (S)-Malate <=> Oxaloacetate. (S)-Malate + NAD+ <=> Oxaloacetate + NADH + H+ (R00342, EC 1.1.1.37). Catalysed by malate dehydrogenase: mdh (RE476_11795).

## Further reactions
  Pyruvate <=> Acetyl-CoA. 2 Reduced ferredoxin + Acetyl-CoA + CO2 + 2 H+ <=> 2 Oxidized ferredoxin + Pyruvate + CoA (R01196, EC 1.2.7.1, 1.2.7.11). Catalysed by pyruvate ferredoxin oxidoreductase alpha subunit: RE476_09275, porA (RE476_10250); pyruvate ferredoxin oxidoreductase beta subunit: RE476_09270, porB (RE476_10245); pyruvate ferredoxin oxidoreductase delta subunit: porD (RE476_10255); pyruvate ferredoxin oxidoreductase gamma subunit: RE476_09280, RE476_10260; 2-oxoglutarate/2-oxoacid ferredoxin oxidoreductase subunit alpha: RE476_01355; 2-oxoglutarate/2-oxoacid ferredoxin oxidoreductase subunit beta: RE476_01360.
  Pyruvate => Oxaloacetate. ATP + Pyruvate + HCO3- <=> ADP + Orthophosphate + Oxaloacetate (R00344, EC 6.4.1.1). Catalysed by pyruvate carboxylase subunit A: RE476_06330; pyruvate carboxylase subunit B: oadA (RE476_06325).

## Compounds on the reference map, across all species
Pyruvate; Acetyl-CoA; 2-Oxoglutarate; Oxaloacetate; Succinate; Thiamin diphosphate; Phosphoenolpyruvate; Succinyl-CoA; Fumarate; (S)-Malate; Citrate; Isocitrate; cis-Aconitate; 2-(alpha-Hydroxyethyl)thiamine diphosphate; Oxalosuccinate; 3-Carboxy-1-hydroxypropyl-ThPP; Enzyme N6-(lipoyl)lysine; Enzyme N6-(dihydrolipoyl)lysine; [Dihydrolipoyllysine-residue succinyltransferase] S-succinyldihydrolipoyllysine; [Dihydrolipoyllysine-residue acetyltransferase] S-acetyldihydrolipoyllysine

This pathway is Citrate cycle (TCA cycle) - Methanolobus mangrovi.
KEGG pathway mmav00020
Class: Metabolism > Carbohydrate metabolism

The citrate cycle (TCA cycle, Krebs cycle) is an important aerobic pathway for the final steps of the oxidation of carbohydrates and fatty acids. The cycle starts with acetyl-CoA, the activated form of acetate, derived from glycolysis and pyruvate oxidation for carbohydrates and from beta oxidation of fatty acids. The two-carbon acetyl group in acetyl-CoA is transferred to the four-carbon compound of oxaloacetate to form the six-carbon compound of citrate. In a series of reactions two carbons in citrate are oxidized to CO2 and the reaction pathway supplies NADH for use in the oxidative phosphorylation and other metabolic processes. The pathway also supplies important precursor metabolites including 2-oxoglutarate. At the end of the cycle the remaining four-carbon part is transformed back to oxaloacetate. According to the genome sequence data, many organisms seem to lack genes for the full cycle, but contain genes for specific segments.

## Modules complete in this genome
  Citrate cycle, first carbon oxidation, oxaloacetate => 2-oxoglutarate (M00010)
  Pyruvate oxidation, pyruvate => acetyl-CoA (M00307)

## Related pathways
  Glycolysis / Gluconeogenesis; Ascorbate and aldarate metabolism; Fatty acid degradation; Oxidative phosphorylation; Arginine biosynthesis; Alanine, aspartate and glutamate metabolism; Valine, leucine and isoleucine degradation; Tyrosine metabolism; D-Amino acid metabolism; Glyoxylate and dicarboxylate metabolism
